# RNA processing > organelle machinery > RNA modification > C-to-U RNA editing > PPR-type RNA editing factor activities > RNA editing factor (OTP81)

Organism: Eragrostis curvula
Source: MapMan bin assignment (PLAZA 5.0)

Genes assigned to this bin (2):
- EJB05_31198
- EJB05_31212

Identifier: 16.11.3.3.4.48
Parent bin: RNA processing > organelle machinery > RNA modification > C-to-U RNA editing > PPR-type RNA editing factor activities
